AMP biosynthesis via salvage pathway in Porphyromonas asaccharolytica DSM 20707

Class: Purine metabolism. Proteins placed by automatic annotation (unreviewed entries).

Sub-pathway: AMP from ADP
Step 1 of 1: adenylate kinase (EC 2.7.4.3). Genes: adk (Poras_0489, F4KNH2)
  AMP + ATP = 2 ADP [RHEA:12973]
